L-threonine biosynthesis in Tessaracoccus flavus

Class: Amino-acid biosynthesis. Proteins placed by automatic annotation (unreviewed entries).

Sub-pathway: L-threonine from L-aspartate
Step 1 of 5: aspartate kinase (EC 2.7.2.4). Genes: RPIT_12215 (A0A1Q2CHC2)
  L-aspartate + ATP = 4-phospho-L-aspartate + ADP [RHEA:23776]
Step 2 of 5: aspartate-semialdehyde dehydrogenase (EC 1.2.1.11). Genes: asd (RPIT_01680, A0A1Q2CC38)
  L-aspartate 4-semialdehyde + phosphate + NADP(+) = 4-phospho-L-aspartate + NADPH + H(+) [RHEA:24284]
Step 3 of 5: homoserine dehydrogenase (EC 1.1.1.3). Genes: RPIT_06745 (A0A1Q2CEQ1)
  L-homoserine + NAD(+) = L-aspartate 4-semialdehyde + NADH + H(+) [RHEA:15757]
  L-homoserine + NADP(+) = L-aspartate 4-semialdehyde + NADPH + H(+) [RHEA:15761]
Step 4 of 5: homoserine kinase (EC 2.7.1.39). Genes: thrB (RPIT_06740, A0A1Q2CEK0)
  L-homoserine + ATP = O-phospho-L-homoserine + ADP + H(+) [RHEA:13985]
Step 5 of 5: threonine synthase (EC 4.2.3.1). Genes: RPIT_12105 (A0A1Q2CH65)
  O-phospho-L-homoserine + H2O = L-threonine + phosphate [RHEA:10840]
